Organism: Physcomitrium patens
Source: MapMan bin assignment (PLAZA 5.0)

Genes assigned to this bin (5):
- Pp3c3_3120
- LOC112284636 (ent-kaurene synthase CPS/KS, chloroplastic-like)
- Pp3c7_1650
- Pp3c20_21890
- Pp3c20_21880

MapMan bin: Secondary metabolism > terpenoids > terpene biosynthesis > mono-/sesquiterpene-/diterpene synthase
Identifier: 9.1.4.2
Parent bin: Secondary metabolism > terpenoids > terpene biosynthesis
